MapMan bin: Lipid metabolism > fatty acid metabolism > fatty acid degradation > glyoxylate cycle > aconitase
Species: Beta vulgaris subsp. vulgaris
Database: MapMan bin assignment (MapMan store resource 534)
Identifier: 5.1.9.6.2
Parent bin: Lipid metabolism > fatty acid metabolism > fatty acid degradation > glyoxylate cycle

Genes assigned to this bin (1):
- bv4_088410_hogm
